Riboflavin biosynthesis in Paenibacillus agri

Class: Cofactor biosynthesis. Proteins placed by automatic annotation (unreviewed entries).

Sub-pathway: 2-hydroxy-3-oxobutyl phosphate from D-ribulose 5-phosphate
Step 1 of 1: 3,4-dihydroxy-2-butanone-4-phosphate synthase (EC 4.1.99.12); GTP cyclohydrolase II (EC 3.5.4.25). Genes: ribBA (HPT30_23570, A0A850EU17)
  D-ribulose 5-phosphate = (2S)-2-hydroxy-3-oxobutyl phosphate + formate + H(+) [RHEA:18457]
  GTP + 4 H2O = 2,5-diamino-6-hydroxy-4-(5-phosphoribosylamino)-pyrimidine + formate + 2 phosphate + 3 H(+) [RHEA:23704]

Sub-pathway: 5-amino-6-(D-ribitylamino)uracil from GTP
Step 1 of 4: GTP cyclohydrolase II (EC 3.5.4.25). Genes: HPT30_03720 (A0A850EDW6)
  GTP + 4 H2O = 2,5-diamino-6-hydroxy-4-(5-phosphoribosylamino)-pyrimidine + formate + 2 phosphate + 3 H(+) [RHEA:23704]
Step 2 of 4: diaminohydroxyphosphoribosylaminopyrimidine deaminase (EC 3.5.4.26); 5-amino-6-(5-phosphoribosylamino)uracil reductase (EC 1.1.1.193). Genes: ribD (HPT30_23580, A0A850EWS6)
  2,5-diamino-6-hydroxy-4-(5-phosphoribosylamino)-pyrimidine + H2O + H(+) = 5-amino-6-(5-phospho-D-ribosylamino)uracil + NH4(+) [RHEA:21868]
  5-amino-6-(5-phospho-D-ribitylamino)uracil + NADP(+) = 5-amino-6-(5-phospho-D-ribosylamino)uracil + NADPH + H(+) [RHEA:17845]

Sub-pathway: riboflavin from 2-hydroxy-3-oxobutyl phosphate and 5-amino-6-(D-ribitylamino)uracil
Step 1 of 2: 6,7-dimethyl-8-ribityllumazine synthase (EC 2.5.1.78). Genes: ribH (HPT30_23565, A0A850EUH4)
  (2S)-2-hydroxy-3-oxobutyl phosphate + 5-amino-6-(D-ribitylamino)uracil = 6,7-dimethyl-8-(1-D-ribityl)lumazine + phosphate + 2 H2O + H(+) [RHEA:26152]
